EMBL GEMs Photobacterium aquae CGMCC 1 12159: Glyoxylate Metabolism
Organism: Photobacterium aquae CGMCC 1 12159
3 reactions and 2 genes.
The model file names no subsystems; reactions are grouped by the subsystem or pathway that their identifiers have in BiGG, VMH, KEGG or MetaCyc, so a group may be only a fragment of its pathway.

- ATP + (R)-Glycerate -> 3-Phospho-D-glycerate + ADP + H+ in the cytosol. Glycerate kinase (EC 2.7.1.31), encoded by WP_047878616.1.
- Glyoxylate + H+ + NADH -> Glycolate + NAD+ in the cytosol. Glycolate dehydrogenase (NAD) (EC 1.1.1.79), encoded by WP_047878440.1.
- Glyoxylate + H+ + NADPH -> Glycolate + NADP+ in the cytosol. Glycolate dehydrogenase (NADP) (EC 1.1.1.79), encoded by WP_047878440.1.

Genes: WP_047878616.1, WP_047878440.1